Organism: Citrus clementina
Source: MapMan bin assignment (PLAZA 5.0)

Genes assigned to this bin (1):
- Ciclev10006706m.g

MapMan bin: RNA processing > organelle machinery > RNA modification > tRNA modification > MnmA pathway > tRNA thiouridylase
Identifier: 16.11.3.1.1.1
Parent bin: RNA processing > organelle machinery > RNA modification > tRNA modification > MnmA pathway
